Protein homeostasis > autophagy > initiation complex > kinase component ATG1
Magnolia biondii, MapMan bin assignment (PLAZA 5.0)

Identifier: 19.3.1.1
Parent bin: Protein homeostasis > autophagy > initiation complex

Genes assigned to this bin (3):
- MBI04_g19000_MAGBIO
- MBI14_g09004_MAGBIO
- MBI17_g11162_MAGBIO
